Terpenoid backbone biosynthesis - Aminobacter aminovorans
KEGG pathway aak00900
Organism: Aminobacter aminovorans (Prokaryotes > Bacteria > Alphaproteobacteria > Aminobacter)
Projected from a reference pathway through KEGG orthologs, so not all of it need apply to this organism.
Class: Metabolism > Metabolism of terpenoids and polyketides

C5 isoprenoid biosynthesis, non-mevalonate pathway (module M00096, partly present):
1) D-Glyceraldehyde 3-phosphate + Pyruvate <=> 1-Deoxy-D-xylulose 5-phosphate. Pyruvate + D-Glyceraldehyde 3-phosphate <=> 1-Deoxy-D-xylulose 5-phosphate + CO2 (R05636, EC 2.2.1.7). Catalysed by 1-deoxy-D-xylulose-5-phosphate synthase: AA2016_4845.
2) 1-Deoxy-D-xylulose 5-phosphate => 2-C-Methyl-D-erythritol 4-phosphate. Reaction R05688. No gene is listed for this step.
3) 2-C-Methyl-D-erythritol 4-phosphate => 4-(Cytidine 5'-diphospho)-2-C-methyl-D-erythritol. 2-C-Methyl-D-erythritol 4-phosphate + CTP <=> 4-(Cytidine 5'-diphospho)-2-C-methyl-D-erythritol + Diphosphate (R05633, EC 2.7.7.60). Catalysed by 2-C-methyl-D-erythritol 4-phosphate cytidylyltransferase / 2-C-methyl-D-erythritol 2,4-cyclodiphosphate synthase: AA2016_3779.
4) 4-(Cytidine 5'-diphospho)-2-C-methyl-D-erythritol => 2-Phospho-4-(cytidine 5'-diphospho)-2-C-methyl-D-erythritol. 4-(Cytidine 5'-diphospho)-2-C-methyl-D-erythritol + ATP <=> 2-Phospho-4-(cytidine 5'-diphospho)-2-C-methyl-D-erythritol + ADP (R05634, EC 2.7.1.148). Catalysed by 4-diphosphocytidyl-2-C-methyl-D-erythritol kinase: AA2016_4884.
5) 2-Phospho-4-(cytidine 5'-diphospho)-2-C-methyl-D-erythritol => 2-C-Methyl-D-erythritol 2,4-cyclodiphosphate. 2-Phospho-4-(cytidine 5'-diphospho)-2-C-methyl-D-erythritol <=> 2-C-Methyl-D-erythritol 2,4-cyclodiphosphate + CMP (R05637, EC 4.6.1.12). Catalysed by 2-C-methyl-D-erythritol 4-phosphate cytidylyltransferase / 2-C-methyl-D-erythritol 2,4-cyclodiphosphate synthase: AA2016_3779.
6) 2-C-Methyl-D-erythritol 2,4-cyclodiphosphate => 1-Hydroxy-2-methyl-2-butenyl 4-diphosphate. 2-C-Methyl-D-erythritol 2,4-cyclodiphosphate + 2 Reduced ferredoxin <=> 1-Hydroxy-2-methyl-2-butenyl 4-diphosphate + H2O + 2 Oxidized ferredoxin (R08689, EC 1.17.7.1). Catalysed by (E)-4-hydroxy-3-methylbut-2-enyl-diphosphate synthase: AA2016_1347. Alternatively: 1-Hydroxy-2-methyl-2-butenyl 4-diphosphate + H2O + Oxidized flavodoxin <=> 2-C-Methyl-D-erythritol 2,4-cyclodiphosphate + Reduced flavodoxin (R10859, EC 1.17.7.3). Catalysed by (E)-4-hydroxy-3-methylbut-2-enyl-diphosphate synthase: AA2016_1347.
7) 1-Hydroxy-2-methyl-2-butenyl 4-diphosphate => Isopentenyl diphosphate. 1-Hydroxy-2-methyl-2-butenyl 4-diphosphate + 2 Reduced ferredoxin + 2 H+ <=> Isopentenyl diphosphate + 2 Oxidized ferredoxin + H2O (R05884, EC 1.17.7.4). Catalysed by 4-hydroxy-3-methylbut-2-en-1-yl diphosphate reductase: AA2016_4830.
8) Isopentenyl diphosphate <=> Dimethylallyl diphosphate. Reaction R01123. No gene is listed for this step.

C10-C20 isoprenoid biosynthesis, bacteria (module M00364, partly present):
1) Dimethylallyl diphosphate + Isopentenyl diphosphate => Geranyl diphosphate. Dimethylallyl diphosphate + Isopentenyl diphosphate <=> Diphosphate + Geranyl diphosphate (R01658, EC 2.5.1.1). Catalysed by farnesyl diphosphate synthase: AA2016_1352.
2) Geranyl diphosphate + Isopentenyl diphosphate => trans,trans-Farnesyl diphosphate. Geranyl diphosphate + Isopentenyl diphosphate <=> Diphosphate + trans,trans-Farnesyl diphosphate (R02003, EC 2.5.1.10). Catalysed by farnesyl diphosphate synthase: AA2016_1352.
3) trans,trans-Farnesyl diphosphate + Isopentenyl diphosphate => Geranylgeranyl diphosphate. Reaction R02061. No gene is listed for this step.

Further reactions:
Acetyl-CoA <=> Acetoacetyl-CoA. 2 Acetyl-CoA <=> CoA + Acetoacetyl-CoA (R00238, EC 2.3.1.16, 2.3.1.9). Catalysed by acetyl-CoA C-acetyltransferase: AA2016_1358, AA2016_1497, AA2016_4724, AA2016_4785, AA2016_5325, AA2016_6395, AA2016_3648.
trans-Anhydromevalonate 5-phosphate => Isopentenyl phosphate. trans-Anhydromevalonate 5-phosphate <=> Isopentenyl phosphate + CO2 (R12895, EC 4.1.1.126). Catalysed by flavin prenyltransferase: AA2016_1198, AA2016_4959, AA2016_5017.
1-Hydroxy-2-methyl-2-butenyl 4-diphosphate => Dimethylallyl diphosphate. Dimethylallyl diphosphate + 2 Oxidized ferredoxin + H2O <=> 1-Hydroxy-2-methyl-2-butenyl 4-diphosphate + 2 Reduced ferredoxin + 2 H+ (R08210, EC 1.17.7.4). Catalysed by 4-hydroxy-3-methylbut-2-en-1-yl diphosphate reductase: AA2016_4830.
trans,trans-Farnesyl diphosphate => di-trans,poly-cis-Undecaprenyl diphosphate. trans,trans-Farnesyl diphosphate + 8 Isopentenyl diphosphate <=> di-trans,poly-cis-Undecaprenyl diphosphate + 8 Diphosphate (R06447, EC 2.5.1.31). Catalysed by undecaprenyl diphosphate synthase: AA2016_3818.
trans,trans-Farnesyl diphosphate => all-trans-Octaprenyl diphosphate. trans,trans-Farnesyl diphosphate + 5 Isopentenyl diphosphate <=> all-trans-Octaprenyl diphosphate + 5 Diphosphate (R09248, EC 2.5.1.90). Catalysed by octaprenyl-diphosphate synthase: AA2016_4879.
